# Cell cycle - Caulobacter - Phaeobacter piscinae
KEGG pathway ppic04112
Organism: Phaeobacter piscinae (Prokaryotes > Bacteria > Alphaproteobacteria > Phaeobacter)
Projected from a reference pathway through KEGG orthologs, so not all of it need apply to this organism.
Class: Cellular Processes > Cell growth and death

## Interactions and regulation (reference wiring, genes placed by orthology)
- Key: -> activation, -| inhibition, => induced expression, =| repressed expression, --- binding, -+- dissociation, ..> indirect effect, -/- lost interaction, ... state change.
- dnaA => gcrA; dnaB
- gcrA => ctrA
- gcrA =| dnaB
- ctrA => ftsQ; PhaeoP14_00889 [ftsZ]; ftsA; ftsw; murG; babI; PhaeoP14_00538 [flp]/PhaeoP14_00539 [flp]; pleD
- PhaeoP14_01428 [cckA] -> PhaeoP14_01460 [chpT] (phosphorylation)
- PhaeoP14_01460 [chpT] -> ctrA (phosphorylation)
- lon -| babI
- the complex of clpP + clpX -| ctrA

## Genes
- lon (PhaeoP14_01863): ATP-dependent protease La [K01338; EC 3.4.21.53]
- clpP (PhaeoP14_01171): ATP-dependent Clp protease proteolytic subunit [K01358; EC 3.4.21.92]
- dnaA (PhaeoP14_00001): chromosomal replication initiator protein DnaA [K02313]
- dnaB (PhaeoP14_01007): replicative DNA helicase DnaB [K02314; EC 5.6.2.3]
- pleD (PhaeoP14_00775): response regulator PleD [K02488; EC 2.7.7.65]
- murG (PhaeoP14_00881): UDP-N-acetylglucosamine--N-acetylmuramyl-(pentapeptide) pyrophosphoryl-undecaprenol N-acetylglucosamine transferase MurG [K02563; EC 2.4.1.227]
- PhaeoP14_00538: hypothetical protein [K02651]
- PhaeoP14_00539: hypothetical protein [K02651]
- PhaeoP14_00889: cell division protein FtsZ [K03531]
- clpX (PhaeoP14_01172): ATP-dependent Clp protease ATP-binding subunit ClpX [K03544]
- ftsw (PhaeoP14_00880): cell division protein ftsW [K03588; EC 2.4.99.28]
- ftsQ (PhaeoP14_00887): putative cell division protein FtsQ [K03589]
- ftsA (PhaeoP14_00888): celldivision protein FtsA [K03590]
- PhaeoP14_01329: peptidase M50 [K11749; EC 3.4.24.-]
- babI (PhaeoP14_03155): modification methylase BabI [K13581; EC 2.1.1.72]
- gcrA (PhaeoP14_02212): GcrA cell cycle regulator [K13583]
- ctrA (PhaeoP14_01339): cell cycle response regulator [K13584]
- PhaeoP14_01428: two-component system histidine kinase / response regulator [K13587; EC 2.7.13.3]
- PhaeoP14_01460: putative protein in bacteria [K13588]
